One subsystem of EMBL GEMs Cohnella panacarvi Gsoil 349, a genome-scale metabolic model of Cohnella panacarvi Gsoil 349: 3 reactions and 3 genes.
The model file names no subsystems; reactions are grouped by the subsystem or pathway that their identifiers have in BiGG, VMH, KEGG or MetaCyc, so a group may be only a fragment of its pathway.

reaction | equation | compartment | EC | gene rule | PMID
R R  butanediol dehydrogenase | NAD+ + R R 2 3 Butanediol <=> H+ + NADH + R Acetoin | cytosol | 1.1.1.4 | WP_027085786.1 | -
Acetoin dehydrogenase | NADP+ + R Acetoin => H+ + NADPH + Diacetyl | cytosol | - | WP_027085541.1 | -
HCO3 equilibration reaction | CO2 + H2O <=> H+ + Bicarbonate | cytosol | 4.2.1.1 | WP_027087022.1 (can also be spontaneous) | -

Genes: WP_027085541.1, WP_027085786.1, WP_027087022.1

Subsystem: Butanoate metabolism